A KEGG organism pathway
Organism: Vibrio pomeroyi YSX02
Genes are placed on KEGG's reference pathway by orthology. The organism may not use every step.
Only part of this genome's gene assignments is listed here.

## Reactions
* D-Fructose 6-phosphate => D-Fructose 1,6-bisphosphate. ATP + D-Fructose 6-phosphate <=> ADP + D-Fructose 1,6-bisphosphate (R00756, EC 2.7.1.11). Catalysed by 6-phosphofructokinase 1: pfkA (L0992_14875).
* D-Fructose 1,6-bisphosphate => D-Fructose 6-phosphate. D-Fructose 1,6-bisphosphate + H2O <=> D-Fructose 6-phosphate + Orthophosphate (R00762, EC 3.1.3.11). Catalysed by fructose-1,6-bisphosphatase II: glpX (L0992_14840).
* D-Glyceraldehyde 3-phosphate <=> Glycerone phosphate (R01015, EC 5.3.1.1). Catalysed by triosephosphate isomerase (TIM): tpiA (L0992_14865).

Name of this pathway: Fructose and mannose metabolism - Vibrio pomeroyi YSX02
KEGG pathway vpx00051
Class: Metabolism > Carbohydrate metabolism
